Protein homeostasis > ubiquitin-proteasome system > ubiquitin-fold protein deconjugation > ubiquitin deconjugation > OTU deubiquitinase activities > deubiquitinase (OTU3-4)
Asparagus officinalis, MapMan bin assignment (PLAZA 5.0)

Identifier: 19.2.3.1.2.3
Parent bin: Protein homeostasis > ubiquitin-proteasome system > ubiquitin-fold protein deconjugation > ubiquitin deconjugation > OTU deubiquitinase activities

Genes assigned to this bin (3):
- evm.TU.AsparagusV1_05.1215.V1.1
- evm.TU.AsparagusV1_07.48.V1.1
- evm.TU.AsparagusV1_10.1334.V1.1
